Cysteine and methionine metabolism - Costertonia aggregata
KEGG pathway cagg00270
Organism: Costertonia aggregata (Prokaryotes > Bacteria > Bacteroidota > Costertonia)
Derived from the reference map by orthology, which does not show that the pathway is active here.
Class: Metabolism > Amino acid metabolism

## Methionine degradation (module M00035, complete in this genome)
1. L-Methionine => S-Adenosyl-L-methionine. Orthophosphate + Diphosphate + S-Adenosyl-L-methionine <=> ATP + L-Methionine + H2O (R00177, EC 2.5.1.6). Catalysed by S-adenosylmethionine synthetase: HYG79_03590.
2. S-Adenosyl-L-methionine => S-Adenosyl-L-homocysteine. S-Adenosyl-L-methionine + DNA cytosine <=> S-Adenosyl-L-homocysteine + 5-Methylcytosine in DNA (R04858, EC 2.1.1.37). Catalysed by DNA (cytosine-5)-methyltransferase 1: HYG79_16785, dcm (HYG79_07545), dcm (HYG79_08425).
3. S-Adenosyl-L-homocysteine => L-Homocysteine. S-Adenosyl-L-homocysteine + H2O <=> Adenosine + L-Homocysteine (R00192, EC 3.13.2.1). Catalysed by adenosylhomocysteinase: HYG79_09820.
4. L-Serine + L-Homocysteine => L-Cystathionine. L-Serine + L-Homocysteine <=> L-Cystathionine + H2O (R01290, EC 4.2.1.22). Catalysed by cystathionine beta-synthase: HYG79_12575, HYG79_17785.

## Methionine biosynthesis, aspartate => homoserine => methionine (module M00017, partly present)
1. L-Aspartate => 4-Phospho-L-aspartate. ATP + L-Aspartate <=> ADP + 4-Phospho-L-aspartate (R00480, EC 2.7.2.4). Catalysed by aspartate kinase: HYG79_05710; bifunctional aspartokinase / homoserine dehydrogenase 1: thrA (HYG79_15205), thrA (HYG79_03565).
2. 4-Phospho-L-aspartate => L-Aspartate 4-semialdehyde. L-Aspartate 4-semialdehyde + Orthophosphate + NADP+ <=> 4-Phospho-L-aspartate + NADPH + H+ (R02291, EC 1.2.1.11). Catalysed by aspartate-semialdehyde dehydrogenase: HYG79_08815.
3. L-Aspartate 4-semialdehyde <=> L-Homoserine. L-Homoserine + NAD+ <=> L-Aspartate 4-semialdehyde + NADH + H+ (R01773, EC 1.1.1.3). Catalysed by bifunctional aspartokinase / homoserine dehydrogenase 1: thrA. Alternatively: L-Homoserine + NADP+ <=> L-Aspartate 4-semialdehyde + NADPH + H+ (R01775, EC 1.1.1.3). Catalysed by bifunctional aspartokinase / homoserine dehydrogenase 1: thrA.
4. L-Homoserine <=> O-Succinyl-L-homoserine. Reaction R01777. No gene is listed for this step.
5. O-Succinyl-L-homoserine => L-Cystathionine. Reaction R03260. No gene is listed for this step.
6. From the product of step 3: L-Homoserine => O-Phospho-L-homoserine. ATP + L-Homoserine <=> ADP + O-Phospho-L-homoserine (R01771, EC 2.7.1.39). Catalysed by homoserine kinase: HYG79_15200.
7. O-Phospho-L-homoserine => L-Cystathionine. Reaction R13363. No gene is listed for this step.
8. L-Cystathionine => L-Homocysteine. L-Cystathionine + H2O <=> L-Homocysteine + Ammonia + Pyruvate (R01286, EC 4.4.1.13). Catalysed by cysteine-S-conjugate beta-lyase: HYG79_15845.
9. L-Homocysteine => L-Methionine. 5-Methyltetrahydrofolate + L-Homocysteine <=> Tetrahydrofolate + L-Methionine (R00946, EC 2.1.1.13). Catalysed by 5-methyltetrahydrofolate--homocysteine methyltransferase: HYG79_03480, HYG79_03485.

## Further reactions
S-Adenosyl-L-methionine => S-Adenosylmethioninamine. S-Adenosyl-L-methionine + H+ <=> S-Adenosylmethioninamine + CO2 (R00178, EC 4.1.1.50). Catalysed by S-adenosylmethionine decarboxylase: speD (HYG79_14200).
S-Adenosylmethioninamine => 5'-Methylthioadenosine. S-Adenosylmethioninamine + Putrescine <=> 5'-Methylthioadenosine + Spermidine (R01920, EC 2.5.1.16). Catalysed by spermidine synthase: HYG79_14215.
L-Cystathionine <=> L-Cysteine. L-Cystathionine + H2O <=> L-Cysteine + Ammonia + 2-Oxobutanoate (R01001, EC 4.4.1.1). Catalysed by cystathionine gamma-lyase: HYG79_09380.
L-Serine <=> O-Acetyl-L-serine. L-Serine + Acetyl-CoA <=> O-Acetyl-L-serine + CoA (R00586, EC 2.3.1.30). Catalysed by serine O-acetyltransferase: HYG79_15520, HYG79_17235.
L-Methionine => Methanethiol. L-Methionine + H2O <=> Methanethiol + Ammonia + 2-Oxobutanoate (R00654, EC 4.4.1.11). Catalysed by methionine-gamma-lyase: HYG79_16115.
Methanethiol => L-Methionine. O-Acetyl-L-homoserine + Methanethiol <=> L-Methionine + Acetate (R00651, EC 2.5.1.49). Catalysed by O-acetylhomoserine (thiol)-lyase: HYG79_03570.
O-Acetyl-L-homoserine => L-Homocysteine. O-Acetyl-L-homoserine + Hydrogen sulfide <=> L-Homocysteine + Acetate (R01287, EC 2.5.1.49). Catalysed by O-acetylhomoserine (thiol)-lyase: HYG79_03570.
O-Acetyl-L-homoserine => L-Homocysteine. O-Acetyl-L-homoserine + Thiosulfate + Thioredoxin + H+ <=> L-Homocysteine + Sulfite + Thioredoxin disulfide + Acetate (R02026). Catalysed by O-acetylhomoserine (thiol)-lyase: HYG79_03570.
2-Oxobutanoate <=> (S)-2-Aminobutanoate. (S)-2-Aminobutanoate + 2-Oxoglutarate <=> 2-Oxobutanoate + L-Glutamate (R10991, EC 2.6.1.42). Catalysed by branched-chain amino acid aminotransferase: HYG79_13150, HYG79_15675.
gamma-L-Glutamyl-L-2-aminobutyrate => Ophthalmate. ATP + gamma-L-Glutamyl-L-2-aminobutyrate + Glycine <=> ADP + Orthophosphate + Ophthalmate (R10994, EC 6.3.2.3). Catalysed by glutathione synthase: gshB (HYG79_17030).
O-Succinyl-L-homoserine => L-Homocysteine. O-Succinyl-L-homoserine + Hydrogen sulfide <=> L-Homocysteine + Succinate (R01288, EC 2.5.1.-). Catalysed by O-succinylhomoserine sulfhydrylase: HYG79_03555.
L-Cysteine <=> Pyruvate. L-Cysteine + H2O <=> Hydrogen sulfide + Pyruvate + Ammonia (R00782, EC 4.4.1.1, 4.4.1.13). Catalysed by cystathionine gamma-lyase: HYG79_09380; cysteine-S-conjugate beta-lyase: HYG79_15845.
3-Sulfino-L-alanine => 3-Sulfinylpyruvate. 3-Sulfino-L-alanine + 2-Oxoglutarate <=> 3-Sulfinylpyruvate + L-Glutamate (R02619, EC 2.6.1.1). Catalysed by aspartate aminotransferase: HYG79_02680, HYG79_02975.
L-Cysteine <=> Mercaptopyruvate. L-Cysteine + 2-Oxoglutarate <=> Mercaptopyruvate + Glutamate (R00896, EC 2.6.1.1). Catalysed by aspartate aminotransferase: HYG79_02680, HYG79_02975.
L-Cysteate <=> 3-Sulfopyruvate. L-Cysteate + 2-Oxoglutarate <=> 3-Sulfopyruvate + L-Glutamate (R02433, EC 2.6.1.1). Catalysed by aspartate aminotransferase: HYG79_02680, HYG79_02975.
L-Cystine => Thiocysteine. L-Cystine + H2O <=> Pyruvate + Ammonia + Thiocysteine (R02408, EC 4.4.1.1, 4.4.1.13). Catalysed by cystathionine gamma-lyase: HYG79_09380; cysteine-S-conjugate beta-lyase: HYG79_15845.
L-Serine => Dehydroalanine. L-Serine <=> Dehydroalanine + H2O (R00590, EC 4.3.1.17). Catalysed by L-serine dehydratase: HYG79_00005.
O-Phospho-L-serine <=> 3-Phosphonooxypyruvate. O-Phospho-L-serine + 2-Oxoglutarate <=> 3-Phosphonooxypyruvate + L-Glutamate (R04173, EC 2.6.1.52). Catalysed by phosphoserine aminotransferase: serC (HYG79_17560).
3-Phosphonooxypyruvate <=> 3-Phospho-D-glycerate. 3-Phospho-D-glycerate + NAD+ <=> 3-Phosphonooxypyruvate + NADH + H+ (R01513, EC 1.1.1.95). Catalysed by D-3-phosphoglycerate dehydrogenase / 2-oxoglutarate reductase: serA (HYG79_00555), HYG79_17565, HYG79_05665, HYG79_07755.
1-Aminocyclopropane-1-carboxylate => 2-Oxobutanoate. 1-Aminocyclopropane-1-carboxylate + H2O <=> 2-Oxobutanoate + Ammonia (R00997, EC 3.5.99.7). Catalysed by 1-aminocyclopropane-1-carboxylate deaminase: HYG79_11200.
O-Acetyl-L-serine => S-Sulfo-L-cysteine. O-Acetyl-L-serine + Thiosulfate <=> S-Sulfo-L-cysteine + Acetate (R03132, EC 2.5.1.144). Catalysed by S-sulfo-L-cysteine synthase (O-acetyl-L-serine-dependent): cysM (HYG79_17240).
L-Methionine S-oxide => L-Methionine. L-Methionine + Thioredoxin disulfide + H2O <=> L-Methionine S-oxide + Thioredoxin (R02025, EC 1.8.4.14). Catalysed by L-methionine (R)-S-oxide reductase: HYG79_10775.
(2R)-3-Sulfolactate <=> 3-Sulfopyruvate. (2R)-3-Sulfolactate + NAD+ <=> 3-Sulfopyruvate + NADH + H+ (R07136, EC 1.1.1.37). Catalysed by malate dehydrogenase: HYG79_12745.

## Modules complete in this genome
Methionine degradation (M00035)
Cysteine biosynthesis, homocysteine + serine => cysteine (M00338)
